# Protein modification > phosphorylation > protein serine/threonine phosphatase superfamily > PPM/PP2C Mn/Mg-dependent phosphatase families > clade E phosphatase

Organism: Oryza sativa Japonica Group
Source: MapMan bin assignment (MapMan store resource 541)

Genes assigned to this bin (9):
LOC4328768, LOC4329347, LOC4338531, LOC4343629, LOC4345947, LOC4349568, LOC4351280, LOC9268201, LOC_Os04g25570

Identifier: 18.4.25.2.5
Parent bin: Protein modification > phosphorylation > protein serine/threonine phosphatase superfamily > PPM/PP2C Mn/Mg-dependent phosphatase families
